Organism: Porticoccaceae bacterium LTM1, genome GCA_030252795.1 (Gammaproteobacteria); 43 of 67 orthologous groups of one pathway present.

- DusA, tRNA-dihydrouridine synthase (COG0042; EC 1.3.1.91): QP938_06425 (WIO75630.1, 316 aa), QP938_08185 (WIO73286.1, 325 aa), QP938_12355 (WIO75664.1, 317 aa)
  (1) 5,6-dihydrouridine(20) in tRNA + NADP(+) = uridine(20) in tRNA + NADPH + H(+). (2) 5,6-dihydrouridine(20) in tRNA + NAD(+) = uridine(20) in tRNA + NADH + H(+)
- MiaA, tRNA A37 N6-isopentenylltransferase MiaA (COG0324; EC 2.5.1.75): QP938_03725 (WIO75609.1, 321 aa)
  adenosine(37) in tRNA + dimethylallyl diphosphate = N(6)-dimethylallyladenosine(37) in tRNA + diphosphate
- MiaB, tRNA A37 methylthiotransferase MiaB (COG0621; EC 2.8.4.3): QP938_01430 (WIO74589.1, 452 aa)
  N(6)-dimethylallyladenosine(37) in tRNA + (sulfur carrier)-SH + AH2 + 2 S-adenosyl-L-methionine = 2-methylsulfanyl-N(6)-dimethylallyladenosine(37) in tRNA + (sulfur carrier)-H + 5'-deoxyadenosine + L-methionine + A + S-adenosyl-L-homocysteine + 2 H(+)
- MiaE, tRNA isopentenyl-2-thiomethyl-A37 hydroxylase MiaE (COG4445): QP938_07560 (WIO73169.1, 216 aa)
- TsaB, tRNA A37 threonylcarbamoyladenosine modification protein TsaB (COG1214): QP938_04515 (WIO75176.1, 232 aa)
- TsaC, tRNA A37 threonylcarbamoyladenosine synthetase subunit TsaC/SUA5/YrdC (COG0009; EC 2.7.7.87): QP938_08345 (WIO73315.1, 207 aa), QP938_13375 (WIO74273.1, 187 aa)
  L-threonine + hydrogencarbonate + ATP = L-threonylcarbamoyladenylate + diphosphate + H2O
- TsaD, tRNA A37 threonylcarbamoyltransferase TsaD (COG0533; EC 2.3.1.234): QP938_03265 (WIO74936.1, 343 aa)
  L-threonylcarbamoyladenylate + adenosine(37) in tRNA = N(6)-L-threonylcarbamoyladenosine(37) in tRNA + AMP + H(+)
- TsaE, tRNA A37 threonylcarbamoyladenosine biosynthesis protein TsaE (COG0802): QP938_03710 (WIO75608.1, 141 aa)
- TcdA, tRNA A37 threonylcarbamoyladenosine dehydratase (COG1179): QP938_11420 (WIO73896.1, 268 aa)
- Bud32, tRNA A37 threonylcarbamoyltransferase component Bud32 (COG3642): QP938_00745 (WIO74462.1, 268 aa), QP938_00750 (WIO74463.1, 257 aa)
- TrmB, tRNA G46 N7-methylase TrmB (COG0220; EC 2.1.1.33): QP938_00465 (WIO75678.1, 229 aa)
  guanosine(46) in tRNA + S-adenosyl-L-methionine = N(7)-methylguanosine(46) in tRNA + S-adenosyl-L-homocysteine
- TrmD, tRNA G37 N-methylase TrmD (COG0336; EC 2.1.1.228): QP938_04285 (WIO75613.1, 243 aa)
  guanosine(37) in tRNA + S-adenosyl-L-methionine = N(1)-methylguanosine(37) in tRNA + S-adenosyl-L-homocysteine + H(+)
- MnmA, tRNA U34 2-thiouridine synthase MnmA/TrmU, contains the PP-loop ATPase domain (COG0482; EC 2.8.1.13): QP938_06695 (WIO75582.1, 376 aa)
  S-sulfanyl-L-cysteinyl-[protein] + uridine(34) in tRNA + AH2 + ATP = 2-thiouridine(34) in tRNA + L-cysteinyl-[protein] + A + AMP + diphosphate + H(+)
- MnmC, tRNA U34 5-methylaminomethyl-2-thiouridine-forming methyltransferase MnmC (COG4121; EC 2.1.1.61): QP938_07990 (WIO73247.1, 683 aa)
  5-aminomethyl-2-thiouridine(34) in tRNA + S-adenosyl-L-methionine = 5-methylaminomethyl-2-thiouridine(34) in tRNA + S-adenosyl-L-homocysteine + H(+)
- MnmE, tRNA U34 5-carboxymethylaminomethyl modifying GTPase MnmE/TrmE (COG0486): QP938_13615 (WIO74320.1, 459 aa)
- MnmG, tRNA U34 5-carboxymethylaminomethyl modifying enzyme MnmG/GidA (COG0445): QP938_13590 (WIO74315.1, 627 aa)
- PcnB, tRNA nucleotidyltransferase/poly(A) polymerase (COG0617; EC 2.7.7.72): QP938_03295 (WIO74942.1, 411 aa), QP938_10820 (WIO73782.1, 450 aa)
  a tRNA precursor + 2 CTP + ATP = a tRNA with a 3' CCA end + 3 diphosphate
- QueA, S-adenosylmethionine:tRNA-ribosyltransferase-isomerase (queuine synthetase) (COG0809; EC 2.4.99.17): QP938_09610 (WIO75650.1, 354 aa)
  7-aminomethyl-7-carbaguanosine(34) in tRNA + S-adenosyl-L-methionine = epoxyqueuosine(34) in tRNA + adenine + L-methionine + 2 H(+)
- QueC, 7-cyano-7-deazaguanine synthase (queuosine biosynthesis) (COG0603; EC 6.3.4.20): QP938_08695 (WIO73377.1, 223 aa)
  7-carboxy-7-carbaguanine + NH4(+) + 2 ATP = 7-cyano-7-carbaguanine + 2 AMP + 2 diphosphate + 2 H(+)
- QueD, 6-pyruvoyl-tetrahydropterin synthase (COG0720; EC 4.1.2.50): QP938_05740 (WIO75406.1, 118 aa)
  7,8-dihydroneopterin 3'-triphosphate + H2O = 6-carboxy-5,6,7,8-tetrahydropterin + triphosphate + acetaldehyde + 2 H(+)
- QueE, 7-carboxy-7-deazaguanine synthase NrdG/QueE (COG0602; EC:4.3.99.3): QP938_08700 (WIO73378.1, 216 aa)
  6-carboxy-5,6,7,8-tetrahydropterin + H(+) = 7-carboxy-7-carbaguanine + NH4(+)
- QueFC, NADPH-dependent 7-cyano-7-deazaguanine reductase QueF, C-terminal domain (COG0780; EC 1.7.1.13): QP938_07875 (WIO73229.1, 275 aa)
  7-aminomethyl-7-carbaguanine + 2 NADP(+) = 7-cyano-7-carbaguanine + 2 NADPH + 3 H(+)
- QueG, Epoxyqueuosine reductase QueG (queuosine biosynthesis) (COG1600; EC 1.17.99.6): QP938_03700 (WIO75022.1, 364 aa)
  epoxyqueuosine(34) in tRNA + AH2 = queuosine(34) in tRNA + A + H2O
- SpoU, tRNA G18 (ribose-2'-O)-methylase SpoU (COG0566; EC 2.1.1.34): QP938_07060 (WIO73075.1, 222 aa), QP938_08410 (WIO75642.1, 255 aa), QP938_10290 (WIO73682.1, 245 aa)
  guanosine(18) in tRNA + S-adenosyl-L-methionine = 2'-O-methylguanosine(18) in tRNA + S-adenosyl-L-homocysteine + H(+)
- TadA, tRNA(Arg) A34 adenosine deaminase TadA (COG0590; EC 3.5.4.33): QP938_04685 (WIO75618.1, 146 aa)
  adenosine(34) in tRNA + H2O + H(+) = inosine(34) in tRNA + NH4(+)
- RluF, tRNA(Tyr)-35 pseudouridylate synthase RluF (COG1187): QP938_02185 (WIO74734.1, 229 aa), QP938_06685 (WIO75580.1, 210 aa), QP938_08330 (WIO73313.1, 272 aa), QP938_12255 (WIO74060.1, 241 aa)
- Tgt, Queuine/archaeosine tRNA-ribosyltransferase (COG0343; EC 2.4.2.29): QP938_09605 (WIO73550.1, 375 aa)
  7-aminomethyl-7-carbaguanine + guanosine(34) in tRNA = 7-aminomethyl-7-carbaguanosine(34) in tRNA + guanine
- TilS, tRNA(Ile)-lysidine synthase TilS/MesJ or tRNA-C32 2-thiocytidine synthase TtcA (COG0037; EC 6.3.4.19;EC 2.8.1.-): QP938_04560 (WIO75185.1, 283 aa), QP938_05140 (WIO75298.1, 425 aa)
  cytidine(34) in tRNA(Ile2) + L-lysine + ATP = lysidine(34) in tRNA(Ile2) + AMP + diphosphate + H(+)
- Trm4, tRNA-C34 or C48 C5-methylase Trm4/Trm9 (COG0144; EC:2.1.1.229;EC 2.1.1.-): QP938_13405 (WIO74279.1, 435 aa)
  5-(carboxymethyl)uridine(34) in tRNA + S-adenosyl-L-methionine = 5-(2-methoxy-2-oxoethyl)uridine(34) in tRNA + S-adenosyl-L-homocysteine
- Trm7, tRNA-C32/G34 (ribose-2'-O)-methylase Trm7 (COG0293; EC 2.1.1.205): QP938_10930 (WIO73802.1, 221 aa)
  cytidine(32)/guanosine(34) in tRNA + 2 S-adenosyl-L-methionine = 2'-O-methylcytidine(32)/2'-O-methylguanosine(34) in tRNA + 2 S-adenosyl-L-homocysteine + 2 H(+)
- TrmA, tRNA/tmRNA/rRNA uracil-C5-methylase, TrmA/RlmC/RlmD family (COG2265; EC 2.1.1.35;EC 2.1.1.189;EC 2.1.1.190): QP938_05985 (WIO75452.1, 365 aa), QP938_12160 (WIO74042.1, 453 aa)
  uridine(54) in tRNA + S-adenosyl-L-methionine = 5-methyluridine(54) in tRNA + S-adenosyl-L-homocysteine + H(+); uridine(747) in 23S rRNA + S-adenosyl-L-methionine = 5-methyluridine(747) in 23S rRNA + S-adenosyl-L-homocysteine + H(+); uridine(1939) in 23S rRNA + S-adenosyl-L-methionine = 5-methyluridine(1939) in 23S rRNA + S-adenosyl-L-homocysteine + H(+)
- TrmJ, tRNA-C32,U32 (ribose-2'-O)-methylase TrmJ or a related methyltransferase (COG0565; EC 2.1.1.200): QP938_04835 (WIO75237.1, 257 aa)
  (1) cytidine(32) in tRNA + S-adenosyl-L-methionine = 2'-O-methylcytidine(32) in tRNA + S-adenosyl-L-homocysteine + H(+). (2) uridine(32) in tRNA + S-adenosyl-L-methionine = 2'-O-methyluridine(32) in tRNA + S-adenosyl-L-homocysteine + H(+)
- CmoB, tRNA-U34 carboxymethyltransferase CmoB (COG0500; EC 2.5.1.-): QP938_00230 (WIO74363.1, 198 aa)
- CmoM, tRNA-U34 5-carboxymethoxyuridine methylase CmoM (COG2227; EC:2.1.1.-): QP938_06830 (WIO73032.1, 224 aa), QP938_07700 (WIO73197.1, 259 aa), QP938_08310 (WIO73309.1, 237 aa), QP938_09325 (WIO73499.1, 205 aa)
- TapT, tRNA-U47 aminocarboxypropyltransferase TapT (COG1187; EC:2.5.1.25): QP938_02185 (WIO74734.1, 229 aa), QP938_06685 (WIO75580.1, 210 aa), QP938_08330 (WIO73313.1, 272 aa), QP938_12255 (WIO74060.1, 241 aa)
  a uridine in tRNA + S-adenosyl-L-methionine = a 3-[(3S)-3-amino-3-carboxypropyl]uridine in tRNA + S-methyl-5'-thioadenosine + H(+)
- TrmL, tRNA(Leu) C34 or U34 (ribose-2'-O)-methylase TrmL, contains SPOUT domain (COG0219; EC 2.1.1.207): QP938_07975 (WIO73244.1, 154 aa)
  (1) cytidine(34) in tRNA + S-adenosyl-L-methionine = 2'-O-methylcytidine(34) in tRNA + S-adenosyl-L-homocysteine + H(+). (2) 5-carboxymethylaminomethyluridine(34) in tRNA(Leu) + S-adenosyl-L-methionine = 5-carboxymethylaminomethyl-2'-O-methyluridine(34) in tRNA(Leu) + S-adenosyl-L-homocysteine + H(+)
- TrmO, tRNA (Thr-GGU) A37 N6-methylase (COG1720; EC 2.1.1.-): QP938_06615 (WIO75567.1, 235 aa)
- TrmR, tRNA 5-hydroxyU34 O-methylase TrmR/YrrM (COG4122; EC 2.1.1.-): QP938_09385 (WIO73511.1, 222 aa)
- TrmY, tRNA pseudouridine-54 N-methylase (COG1901; EC 2.1.1.257): QP938_01685 (WIO74637.1, 198 aa)
  pseudouridine(54) in tRNA + S-adenosyl-L-methionine = N(1)-methylpseudouridine(54) in tRNA + S-adenosyl-L-homocysteine + H(+)
- Trm14, tRNA-G6 N2-methylase Trm14 (COG0116; EC 2.1.1.256): QP938_05855 (WIO75427.1, 728 aa)
  guanosine(6) in tRNA + S-adenosyl-L-methionine = N(2)-methylguanosine(6) in tRNA + S-adenosyl-L-homocysteine + H(+)
- TruA, tRNA-U38,U39,U40 pseudouridine synthase TruA (COG0101; EC 5.4.99.12): QP938_07015 (WIO73066.1, 298 aa)
  uridine(38/39/40) in tRNA = pseudouridine(38/39/40) in tRNA
- TruB, tRNA-U55 pseudouridine synthase TruB (COG0130; EC 5.4.99.25): QP938_10870 (WIO73792.1, 314 aa)
  uridine(55) in tRNA = pseudouridine(55) in tRNA
- TruD, tRNA(Glu) U13 pseudouridine synthase TruD (COG0585; EC 5.4.99.27): QP938_05175 (WIO75305.1, 345 aa)
  uridine(13) in tRNA = pseudouridine(13) in tRNA
Not found in this genome: Pcc1 (COG2892), Trm11 (COG1041), CCA1 (COG1746), Cgi121 (COG1617), Gcd14 (COG2519), Pus10 (COG1258), SEN2 (COG1676), SelU (COG2603), Tan1 (COG1818), Thg1 (COG4021), TiaS (COG1571), TmcA (COG1444), TmcAL (COG1323), Trl1 (COG5324), Trm5 (COG2520), TrmFO (COG1206), Dcm (COG0270), TrmK (COG2384), TrmN6 (COG4123), Trm1 (COG1867), Trm10 (COG2419), Tyw1 (COG0731), Tyw3 (COG1590),  (COG2117)

Pathway or system: tRNA modification.
